One subsystem of EMBL GEMs Planktotalea frisia SH6 1, a genome-scale metabolic model of Planktotalea frisia SH6 1: 13 reactions and 12 genes.
The model file names no subsystems; reactions are grouped by the subsystem or pathway that their identifiers have in BiGG, VMH, KEGG or MetaCyc, so a group may be only a fragment of its pathway.

1. Acetate kinase, EC 2.7.2.15
   Acetate + ATP <-> Acetyl phosphate + ADP  (cytosol)

2. Phosphotransacetylase, EC 2.3.1.8
   Acetyl-CoA + Phosphate <-> Acetyl phosphate + CoA  (cytosol)
   Genes: WP_072629142.1

3. Acetyl-CoA synthetase, EC 6.2.1.1
   Acetate + ATP + CoA -> Acetyl-CoA + AMP + Diphosphate  (cytosol)
   Genes: acs [WP_072631245_1] or PFRI_RS15065 [WP_072631525_1]

4. Acetaldehyde dehydrogenase (acetylating), EC 1.2.1.10
   Acetaldehyde + CoA + NAD+ <-> Acetyl-CoA + H+ + NADH  (cytosol)
   Genes: sauS [WP_072631619_1]

5. Acetaldehyde dehydrogenase
   Acetyl-CoA + 2 H+ + 2 NADH -> CoA + Ethanol + 2 NAD+  (cytosol)
   Genes: sauS [WP_072631619_1]

6. Alcohol dehydrogenase (ethanol), EC 1.1.1.71
   Ethanol + NAD+ <-> Acetaldehyde + H+ + NADH  (cytosol)
   Genes: PFRI_RS01305 [WP_072628963_1] or PFRI_RS03245 [WP_072629308_1] or ccrA [WP_072630897_1] or sauS [WP_072631619_1] or PFRI_RS17670 [WP_072632027_1]

7. Alcohol dehydrogenase  reverse rxn  acetaldehyde   ethanol, EC 1.1.1.71
   Acetaldehyde + H+ + NADH -> Ethanol + NAD+  (cytosol)
   Genes: PFRI_RS01305 [WP_072628963_1] or ccrA [WP_072630897_1]

8. Aldose reductase (acetol)
   Acetol + H+ + NADPH -> (S)-Propane-1,2-diol + NADP+  (cytosol)

9. Lactate racemase, EC 5.1.2.1
   L-Lactate <-> D-Lactate  (cytosol)

10. D-Lactaldehyde NAD+ oxidoreductase (glutathione-formylating)
   Reduced glutathione + D-Lactaldehyde + NAD+ <-> H+ + (R)-S-Lactoylglutathione + NADH  (cytosol)
   Genes: PFRI_RS03245 [WP_072629308_1]

11. Oxaloacetate decarboxylase, EC 4.1.1.3
   H+ + Oxaloacetate -> CO2 + Pyruvate  (cytosol)
   Genes: eda [WP_072631001_1]

12. Pyruvate flavodoxin oxidoreductase, EC 1.2.7.-, 1.2.7.1
   CoA + H+ + Pyruvate + Flavodoxin (oxidized) - obsolete -> Acetyl-CoA + CO2 + Flavodoxin (reduced) - obsolete  (cytosol)
   Genes: ygfZ [WP_072630636_1] and PFRI_RS16400 [WP_072631785_1]

13. Pyruvate decarboxylase, EC 4.1.1.1
   H+ + Pyruvate -> Acetaldehyde + CO2  (cytosol)
   Genes: PFRI_RS01400 [WP_072628978_1]

Subsystem: Pyruvate metabolism